Organism: Salinibacter ruber DSM 13855. Proteins placed by automatic annotation (unreviewed entries).

Sub-pathway: dUMP from dCTP (dUTP route)
Step 1 of 2: dCTP deaminase (EC 3.5.4.13). Genes: dcd (SRU_1433, Q2S2M4)
  dCTP + H2O + H(+) = dUTP + NH4(+) [RHEA:22680]
Step 2 of 2: dUTP diphosphatase (EC 3.6.1.23). Genes: dut (SRU_1961, Q2S160)
  dUTP + H2O = dUMP + diphosphate + H(+) [RHEA:10248]

Pathway: dUMP biosynthesis (pyrimidine metabolism) in Salinibacter ruber DSM 13855.
